Organism: Aquilegia oxysepala
Source: MapMan bin assignment (PLAZA 5.0)

Genes assigned to this bin (2):
- Aqoxy1G00414
- Aqoxy2G00506

MapMan bin: RNA biosynthesis > RNA polymerase II-dependent transcription > transcription co-activation > MEDIATOR complex > other components > component MED26
Identifier: 15.3.4.4.5.2
Parent bin: RNA biosynthesis > RNA polymerase II-dependent transcription > transcription co-activation > MEDIATOR complex > other components
